Organism: Bifidobacterium felsineum. Proteins placed by automatic annotation (unreviewed entries).

Sub-pathway: (S)-tetrahydrodipicolinate from L-aspartate
Step 1 of 4: aspartate kinase (EC 2.7.2.4). Genes: CSQ86_00885 (A0A2M9HLL1)
  L-aspartate + ATP = 4-phospho-L-aspartate + ADP [RHEA:23776]
Step 3 of 4: 4-hydroxy-tetrahydrodipicolinate synthase (EC 4.3.3.7). Genes: dapA (CSQ86_07550, A0A2M9HJF7)
  L-aspartate 4-semialdehyde + pyruvate = (2S,4S)-4-hydroxy-2,3,4,5-tetrahydrodipicolinate + H2O + H(+) [RHEA:34171]
Step 4 of 4: 4-hydroxy-tetrahydrodipicolinate reductase (EC 1.17.1.8). Genes: dapB (CSQ86_07555, A0A2M9HJE8)
  (S)-2,3,4,5-tetrahydrodipicolinate + NADP(+) + H2O = (2S,4S)-4-hydroxy-2,3,4,5-tetrahydrodipicolinate + NADPH + H(+) [RHEA:35331]
  (S)-2,3,4,5-tetrahydrodipicolinate + NAD(+) + H2O = (2S,4S)-4-hydroxy-2,3,4,5-tetrahydrodipicolinate + NADH + H(+) [RHEA:35323]

Sub-pathway: LL-2,6-diaminopimelate from (S)-tetrahydrodipicolinate (succinylase route)
Step 1 of 3: 2,3,4,5-tetrahydropyridine-2,6-dicarboxylate N-succinyltransferase (EC 2.3.1.117). Genes: dapD (CSQ86_02865, A0A2M9HMI6)
  (S)-2,3,4,5-tetrahydrodipicolinate + succinyl-CoA + H2O = (S)-2-succinylamino-6-oxoheptanedioate + CoA [RHEA:17325]

Sub-pathway: DL-2,6-diaminopimelate from LL-2,6-diaminopimelate
Step 1 of 1: diaminopimelate epimerase (EC 5.1.1.7). Genes: dapF (CSQ86_06605, A0A2M9HJ00)
  (2S,6S)-2,6-diaminopimelate = meso-2,6-diaminopimelate [RHEA:15393]

Sub-pathway: L-lysine from DL-2,6-diaminopimelate
Step 1 of 1: diaminopimelate decarboxylase (EC 4.1.1.20). Genes: lysA (CSQ86_08555, A0A2M9HI88)
  meso-2,6-diaminopimelate + H(+) = L-lysine + CO2 [RHEA:15101]

Pathway: L-lysine biosynthesis via DAP pathway (amino-acid biosynthesis) in Bifidobacterium felsineum.
